Peptidoglycan biosynthesis in Ligilactobacillus ceti DSM 22408

Class: Cell wall biogenesis. Proteins placed by automatic annotation (unreviewed entries).

Member: D-alanine--D-alanine ligase (EC 6.3.2.4). Genes: ddl (IV53_GL000960, A0A0R2KQ03)
  2 D-alanine + ATP = D-alanyl-D-alanine + ADP + phosphate + H(+) [RHEA:11224]
Member: UDP-N-acetylmuramate dehydrogenase (EC 1.3.1.98). Genes: murB (IV53_GL001116, A0A0R2KKT0)
  UDP-N-acetyl-alpha-D-muramate + NADP(+) = UDP-N-acetyl-3-O-(1-carboxyvinyl)-alpha-D-glucosamine + NADPH + H(+) [RHEA:12248]
Member: glutamate racemase (EC 5.1.1.3). Genes: murI (IV53_GL000808, A0A0R2KMF6)
  L-glutamate = D-glutamate [RHEA:12813]
Member: UDP-N-acetylmuramoyl-L-alanine--D-glutamate ligase (EC 6.3.2.9). Genes: murD (IV53_GL000931, A0A0R2KI22)
  UDP-N-acetyl-alpha-D-muramoyl-L-alanine + D-glutamate + ATP = UDP-N-acetyl-alpha-D-muramoyl-L-alanyl-D-glutamate + ADP + phosphate + H(+) [RHEA:16429]
Member: UDP-N-acetylglucosamine 1-carboxyvinyltransferase (EC 2.5.1.7). Genes: murA (IV53_GL000974, A0A0R2KI11), murA (IV53_GL000236, A0A0R2KM79)
  phosphoenolpyruvate + UDP-N-acetyl-alpha-D-glucosamine = UDP-N-acetyl-3-O-(1-carboxyvinyl)-alpha-D-glucosamine + phosphate [RHEA:18681]
Member: phospho-N-acetylmuramoyl-pentapeptide-transferase (EC 2.7.8.13). Genes: mraY (IV53_GL000932, A0A0R2KHX4)
  UDP-N-acetyl-alpha-D-muramoyl-L-alanyl-gamma-D-glutamyl-L-lysyl-D-alanyl-D-alanine + di-trans,octa-cis-undecaprenyl phosphate = Mur2Ac(oyl-L-Ala-gamma-D-Glu-L-Lys-D-Ala-D-Ala)-di-trans,octa-cis-undecaprenyl diphosphate + UMP [RHEA:21920]
Member: undecaprenyldiphospho-muramoylpentapeptide beta-N-acetylglucosaminyltransferase (EC 2.4.1.227). Genes: murG (IV53_GL000930, A0A0R2KHU8)
  Mur2Ac(oyl-L-Ala-gamma-D-Glu-L-Lys-D-Ala-D-Ala)-di-trans,octa-cis-undecaprenyl diphosphate + UDP-N-acetyl-alpha-D-glucosamine = beta-D-GlcNAc-(1->4)-Mur2Ac(oyl-L-Ala-gamma-D-Glu-L-Lys-D-Ala-D-Ala)-di-trans,octa-cis-undecaprenyl diphosphate + UDP + H(+) [RHEA:23192]
Member: UDP-N-acetylmuramate--L-alanine ligase (EC 6.3.2.8). Genes: murC (IV53_GL000484, A0A0R2KGL3)
  UDP-N-acetyl-alpha-D-muramate + L-alanine + ATP = UDP-N-acetyl-alpha-D-muramoyl-L-alanine + ADP + phosphate + H(+) [RHEA:23372]
Member: UDP-N-acetylmuramoyl-tripeptide--D-alanyl-D-alanine ligase (EC 6.3.2.10). Genes: murF (IV53_GL000226, A0A0R2KMF9)
  D-alanyl-D-alanine + UDP-N-acetyl-alpha-D-muramoyl-L-alanyl-gamma-D-glutamyl-meso-2,6-diaminopimelate + ATP = UDP-N-acetyl-alpha-D-muramoyl-L-alanyl-gamma-D-glutamyl-meso-2,6-diaminopimeloyl-D-alanyl-D-alanine + ADP + phosphate + H(+) [RHEA:28374]
  UDP-N-acetyl-alpha-D-muramoyl-L-alanyl-gamma-D-glutamyl-L-lysine + D-alanyl-D-alanine + ATP = UDP-N-acetyl-alpha-D-muramoyl-L-alanyl-gamma-D-glutamyl-L-lysyl-D-alanyl-D-alanine + ADP + phosphate + H(+) [RHEA:16085]
Member: lipid II isoglutaminyl synthase (glutamine-hydrolyzing) (EC 6.3.5.13); glutaminase (EC 3.5.1.2). Genes: gatD (IV53_GL000990, A0A0R2KI23)
  beta-D-GlcNAc-(1->4)-Mur2Ac(oyl-L-Ala-gamma-D-Glu-L-Lys-D-Ala-D-Ala)-di-trans,octa-cis-undecaprenyl diphosphate + L-glutamine + ATP + H2O = beta-D-GlcNAc-(1->4)-Mur2Ac(oyl-L-Ala-D-isoglutaminyl-L-Lys-D-Ala-D-Ala)-di-trans,octa-cis-undecaprenyl diphosphate + L-glutamate + ADP + phosphate + H(+) [RHEA:57928]
  L-glutamine + H2O = L-glutamate + NH4(+) [RHEA:15889]
Member: lipid II isoglutaminyl synthase (glutamine-hydrolyzing) (EC 6.3.5.13). Genes: murT (IV53_GL000989, A0A0R2KI82)
  beta-D-GlcNAc-(1->4)-Mur2Ac(oyl-L-Ala-gamma-D-Glu-L-Lys-D-Ala-D-Ala)-di-trans,octa-cis-undecaprenyl diphosphate + L-glutamine + ATP + H2O = beta-D-GlcNAc-(1->4)-Mur2Ac(oyl-L-Ala-D-isoglutaminyl-L-Lys-D-Ala-D-Ala)-di-trans,octa-cis-undecaprenyl diphosphate + L-glutamate + ADP + phosphate + H(+) [RHEA:57928]
  beta-D-GlcNAc-(1->4)-Mur2Ac(oyl-L-Ala-gamma-D-O-P-Glu-L-Lys-D-Ala-D-Ala)-di-trans,octa-cis-undecaprenyl diphosphate + NH4(+) = beta-D-GlcNAc-(1->4)-Mur2Ac(oyl-L-Ala-D-isoglutaminyl-L-Lys-D-Ala-D-Ala)-di-trans,octa-cis-undecaprenyl diphosphate + phosphate + H(+) [RHEA:57932]
  beta-D-GlcNAc-(1->4)-Mur2Ac(oyl-L-Ala-gamma-D-Glu-L-Lys-D-Ala-D-Ala)-di-trans,octa-cis-undecaprenyl diphosphate + ATP = beta-D-GlcNAc-(1->4)-Mur2Ac(oyl-L-Ala-gamma-D-O-P-Glu-L-Lys-D-Ala-D-Ala)-di-trans,octa-cis-undecaprenyl diphosphate + ADP [RHEA:59488]
Other members. Genes: murE (IV53_GL000947, A0A0R2KHV7), IV53_GL000089 (A0A0R2KJI4), IV53_GL000185 (A0A0R2KM26), IV53_GL000083 (A0A0R2KPF1)
